Cell cycle organisation > mitosis and meiosis > sister chromatid separation > spindle assembly checkpoint machinery > checkpoint protein (BUB3)
Tarenaya hassleriana, MapMan bin assignment (PLAZA 5.0)

Identifier: 13.3.4.5.2
Parent bin: Cell cycle organisation > mitosis and meiosis > sister chromatid separation > spindle assembly checkpoint machinery

Genes assigned to this bin (3):
- THA.LOC104808613
- THA.LOC104815226
- THA.LOC104825383
